# Vesicle trafficking > post-Golgi trafficking > vesicle tethering > RAB-GTPase guanyl-nucleotide exchange

Organism: Trochodendron aralioides
Source: MapMan bin assignment (PLAZA 5.0)

Vesicle trafficking > post-Golgi trafficking > vesicle tethering > RAB-GTPase guanyl-nucleotide exchange > RAB-H1 GTPase nucleotide exchange factor (LOT) (1):
TAR369G0463

Identifier: 22.3.4.3
Parent bin: Vesicle trafficking > post-Golgi trafficking > vesicle tethering
Child terms with annotated genes: Vesicle trafficking > post-Golgi trafficking > vesicle tethering > RAB-GTPase guanyl-nucleotide exchange > RAB-H1 GTPase nucleotide exchange factor (LOT) (1)
